LPS lipid A biosynthesis in Priestia filamentosa

Class: Bacterial outer membrane biogenesis. Proteins placed by automatic annotation (unreviewed entries).

Member: UDP-N-acetylglucosamine diphosphorylase (EC 2.7.7.23); glucosamine-1-phosphate N-acetyltransferase (EC 2.3.1.157). Genes: glmU (BEH_00360, A0A1X7GTF9)
  N-acetyl-alpha-D-glucosamine 1-phosphate + UTP + H(+) = UDP-N-acetyl-alpha-D-glucosamine + diphosphate [RHEA:13509]
  alpha-D-glucosamine 1-phosphate + acetyl-CoA = N-acetyl-alpha-D-glucosamine 1-phosphate + CoA + H(+) [RHEA:13725]
